FMN biosynthesis in Mycobacterium basiliense

Class: Cofactor biosynthesis. Proteins placed by automatic annotation (unreviewed entries).

Sub-pathway: FMN from riboflavin (ATP route)
Step 1 of 1: riboflavin kinase (EC 2.7.1.26); FAD synthase (EC 2.7.7.2). Genes: ribF (MB901379_01741, A0A3S4BDF5)
  riboflavin + ATP = FMN + ADP + H(+) [RHEA:14357]
  FMN + ATP + H(+) = FAD + diphosphate [RHEA:17237]
